Photosynthesis > photophosphorylation > photosystem II > LHC-II complex > component LHCb6
Selaginella moellendorffii, MapMan bin assignment (PLAZA 5.0)

Identifier: 1.1.1.1.4
Parent bin: Photosynthesis > photophosphorylation > photosystem II > LHC-II complex

Genes assigned to this bin (1):
- SMO307G0015
